Organism: Kribbella voronezhensis. Proteins placed by automatic annotation (unreviewed entries).

Member: apolipoprotein N-acyltransferase (EC 2.3.1.269). Genes: lnt (EV138_6711, A0A4R7SY02)
  N-terminal S-1,2-diacyl-sn-glyceryl-L-cysteinyl-[lipoprotein] + a glycerophospholipid = N-acyl-S-1,2-diacyl-sn-glyceryl-L-cysteinyl-[lipoprotein] + a 2-acyl-sn-glycero-3-phospholipid + H(+) [RHEA:48228]

Pathway: lipoprotein biosynthesis (N-acyl transfer) (protein modification) in Kribbella voronezhensis.
